A KEGG organism pathway
Organism: Kazachstania africana (Eukaryotes > Fungi > Ascomycetes > Saccharomycetes)
Derived from the reference map by orthology, which does not show that the pathway is active here.

[Reaction sequence 1]
Step 1: L-Glutamate => 4-Aminobutanoate. L-Glutamate <=> 4-Aminobutanoate + CO2 (R00261, EC 4.1.1.15). Catalysed by glutamate decarboxylase: KAFR0B03640 (KAFR_0B03640).
Step 2: 4-Aminobutanoate <=> Succinate semialdehyde. 4-Aminobutanoate + 2-Oxoglutarate <=> Succinate semialdehyde + L-Glutamate (R01648, EC 2.6.1.19). Catalysed by 4-aminobutyrate aminotransferase / (S)-3-amino-2-methylpropionate transaminase: KAFR0F03700 (KAFR_0F03700).
Step 3: Succinate semialdehyde => Succinate. Succinate semialdehyde + NAD+ + H2O <=> Succinate + NADH + H+ (R00713, EC 1.2.1.16). Catalysed by succinate-semialdehyde dehydrogenase / glutarate-semialdehyde dehydrogenase: KAFR0C00720 (KAFR_0C00720). Alternatively: Succinate semialdehyde + NADP+ + H2O <=> Succinate + NADPH + H+ (R00714, EC 1.2.1.16, 1.2.1.79). Catalysed by succinate-semialdehyde dehydrogenase / glutarate-semialdehyde dehydrogenase: KAFR0C00720.

[Further reactions]
- L-Glutamate <=> Ammonia + 2-Oxoglutarate. L-Glutamate + NAD+ + H2O <=> 2-Oxoglutarate + Ammonia + NADH + H+ (R00243, EC 1.4.1.2). Catalysed by glutamate dehydrogenase: KAFR0F00370 (KAFR_0F00370).
- L-Glutamate <=> Ammonia + 2-Oxoglutarate. L-Glutamate + NADP+ + H2O <=> 2-Oxoglutarate + Ammonia + NADPH + H+ (R00248, EC 1.4.1.4). Catalysed by glutamate dehydrogenase (NADP+): KAFR0I00150 (KAFR_0I00150).
- L-Glutamate => L-Glutamine. ATP + L-Glutamate + Ammonia <=> ADP + Orthophosphate + L-Glutamine (R00253, EC 6.3.1.2). Catalysed by glutamine synthetase: KAFR0K02160 (KAFR_0K02160).
- L-Glutamine => Ammonia + L-Glutamate. L-Glutamine + H2O <=> L-Glutamate + Ammonia (R00256, EC 6.3.5.5). Catalysed by carbamoyl-phosphate synthase large subunit: KAFR0G00780 (KAFR_0G00780); carbamoyl-phosphate synthase small subunit: KAFR0D01510 (KAFR_0D01510); carbamoyl-phosphate synthase / aspartate carbamoyltransferase: KAFR0F02010 (KAFR_0F02010).
- L-Glutamine => Carbamoyl phosphate. 2 ATP + L-Glutamine + HCO3- + H2O <=> 2 ADP + Orthophosphate + L-Glutamate + Carbamoyl phosphate (R00575, EC 6.3.5.5). Catalysed by carbamoyl-phosphate synthase large subunit: KAFR0G00780; carbamoyl-phosphate synthase small subunit: KAFR0D01510; carbamoyl-phosphate synthase / aspartate carbamoyltransferase: KAFR0F02010.
- 2-Oxoglutaramate => 2-Oxoglutarate. 2-Oxoglutaramate + H2O <=> 2-Oxoglutarate + Ammonia (R00269, EC 3.5.1.3). Catalysed by omega-amidase: KAFR0A06320 (KAFR_0A06320).
- L-Glutamine => D-Glucosamine 6-phosphate. L-Glutamine + D-Fructose 6-phosphate <=> L-Glutamate + D-Glucosamine 6-phosphate (R00768, EC 2.6.1.16). Catalysed by glutamine---fructose-6-phosphate transaminase (isomerizing): KAFR0D03180 (KAFR_0D03180).
- L-Glutamine => 5-Phosphoribosylamine. 5-Phosphoribosylamine + Diphosphate + L-Glutamate <=> L-Glutamine + 5-Phospho-alpha-D-ribose 1-diphosphate + H2O (R01072, EC 2.4.2.14). Catalysed by amidophosphoribosyltransferase: KAFR0I02560 (KAFR_0I02560).
- (S)-1-Pyrroline-5-carboxylate <=> L-Glutamate. (S)-1-Pyrroline-5-carboxylate + NAD+ + 2 H2O <=> L-Glutamate + NADH + H+ (R00707, EC 1.2.1.88). Catalysed by 1-pyrroline-5-carboxylate dehydrogenase: KAFR0J00360 (KAFR_0J00360).
- (S)-1-Pyrroline-5-carboxylate <=> L-Glutamate. (S)-1-Pyrroline-5-carboxylate + NADP+ + 2 H2O <=> L-Glutamate + NADPH + H+ (R00708, EC 1.2.1.88). Catalysed by 1-pyrroline-5-carboxylate dehydrogenase: KAFR0J00360.
- L-Alanine <=> Pyruvate. L-Alanine + 2-Oxoglutarate <=> Pyruvate + L-Glutamate (R00258, EC 2.6.1.2). Catalysed by alanine transaminase: KAFR0B02730 (KAFR_0B02730), KAFR0B05520 (KAFR_0B05520), KAFR0B05530 (KAFR_0B05530).
- L-Alanine => Pyruvate. L-Alanine + Glyoxylate <=> Pyruvate + Glycine (R00369, EC 2.6.1.44). Catalysed by alanine-glyoxylate transaminase / serine-glyoxylate transaminase / serine-pyruvate transaminase: KAFR0C03500 (KAFR_0C03500).
- 2-Oxosuccinamate => Oxaloacetate. 2-Oxosuccinamate + H2O <=> Oxaloacetate + Ammonia (R00348, EC 3.5.1.3). Catalysed by omega-amidase: KAFR0A06320.
- L-Aspartate <=> Oxaloacetate. L-Aspartate + 2-Oxoglutarate <=> Oxaloacetate + L-Glutamate (R00355, EC 2.6.1.1). Catalysed by aspartate aminotransferase, cytoplasmic: KAFR0D02850 (KAFR_0D02850); aspartate aminotransferase, mitochondrial: KAFR0A00760 (KAFR_0A00760), KAFR0D03160 (KAFR_0D03160).
- L-Asparagine => L-Aspartate. L-Asparagine + H2O <=> L-Aspartate + Ammonia (R00485, EC 3.5.1.1). Catalysed by L-asparaginase: KAFR0C01820 (KAFR_0C01820).
- L-Aspartate <=> L-Asparagine. ATP + L-Aspartate + L-Glutamine + H2O <=> AMP + Diphosphate + L-Asparagine + L-Glutamate (R00578, EC 6.3.5.4). Catalysed by asparagine synthase (glutamine-hydrolysing): KAFR0G03670 (KAFR_0G03670).
- L-Aspartate => N6-(1,2-Dicarboxyethyl)-AMP. GTP + IMP + L-Aspartate <=> GDP + Orthophosphate + N6-(1,2-Dicarboxyethyl)-AMP (R01135, EC 6.3.4.4). Catalysed by adenylosuccinate synthase: KAFR0F00160 (KAFR_0F00160).
- N6-(1,2-Dicarboxyethyl)-AMP => Fumarate. N6-(1,2-Dicarboxyethyl)-AMP <=> Fumarate + AMP (R01083, EC 4.3.2.2). Catalysed by adenylosuccinate lyase: KAFR0A06230 (KAFR_0A06230).
- L-Aspartate => N-Carbamoyl-L-aspartate. Carbamoyl phosphate + L-Aspartate <=> Orthophosphate + N-Carbamoyl-L-aspartate (R01397, EC 2.1.3.2). Catalysed by carbamoyl-phosphate synthase / aspartate carbamoyltransferase: KAFR0F02010.
- L-Aspartate => N-(L-Arginino)succinate. ATP + L-Citrulline + L-Aspartate <=> AMP + Diphosphate + N-(L-Arginino)succinate (R01954, EC 6.3.4.5). Catalysed by argininosuccinate synthase: KAFR0C00990 (KAFR_0C00990).
- N-(L-Arginino)succinate => Fumarate. N-(L-Arginino)succinate <=> Fumarate + L-Arginine (R01086, EC 4.3.2.1). Catalysed by argininosuccinate lyase: KAFR0A00950 (KAFR_0A00950).

The pathway described above: Alanine, aspartate and glutamate metabolism - Kazachstania africana
KEGG pathway kaf00250
Class: Metabolism > Amino acid metabolism

[Modules complete in this genome]
- GABA (gamma-Aminobutyrate) shunt (M00027)
